Chromatin organisation > post-translational histone modification > histone acetylation > NuA4 histone acetyltransferase complex > module shared with NuA4/SWR1 complexes > component YAF9
Quercus lobata, MapMan bin assignment (PLAZA 5.0)

Identifier: 12.3.1.1.5.2
Parent bin: Chromatin organisation > post-translational histone modification > histone acetylation > NuA4 histone acetyltransferase complex > module shared with NuA4/SWR1 complexes

Genes assigned to this bin (2):
- LOC115967465 (transcription initiation factor TFIID subunit 14b)
- TAF14 (TBP-associated factor 14)
